Glutathione metabolism in Leptospira terpstrae serovar Hualin str. LT 11-33 = ATCC 700639

Class: Sulfur metabolism. Proteins placed by automatic annotation (unreviewed entries).

Member: glutathione gamma-glutamate hydrolase (EC 3.4.19.13); gamma-glutamyltransferase (EC 2.3.2.2). Genes: ggt (LEP1GSC203_1358, N1VT37)
  an S-substituted glutathione + H2O = an S-substituted L-cysteinylglycine + L-glutamate [RHEA:59468]
  an N-terminal (5-L-glutamyl)-[peptide] + an alpha-amino acid = 5-L-glutamyl amino acid + an N-terminal L-alpha-aminoacyl-[peptide] [RHEA:23904]
  glutathione + H2O = L-cysteinylglycine + L-glutamate [RHEA:28807]
